A KEGG organism pathway
Organism: Geobacillus sp. Y412MC52 (Prokaryotes > Bacteria > Bacilli > Geobacillus)
The steps and any description are KEGG's general ones. This genome's genes are matched to them by orthology.

[Interactions and regulation (reference wiring, genes placed by orthology)]
  GYMC52_2972 [luxS] is linked to R-THMF (relation type not given).
  GYMC52_3476 [spo0F] activates GYMC52_2409 [spo0A] by phosphorylation.
  GYMC52_2642 [spo0B] activates GYMC52_2409 [spo0A] by phosphorylation.
  GYMC52_0280 [nisA] is linked to GYMC52_0289 [nisK] (relation type not given).
  GYMC52_0289 [nisK] activates GYMC52_0288 [nisR] by phosphorylation.
  GYMC52_0288 [nisR] induces expression of GYMC52_0280 [nisA], GYMC52_0289 [nisK], GYMC52_0288 [nisR], GYMC52_0290 [nisI], GYMC52_0293 [nisF], GYMC52_0292 [nisE] and GYMC52_0291 [nisG].

[Genes]
  GYMC52_2972: quorum-sensing autoinducer 2 (AI-2), LuxS [K07173; EC 4.4.1.21]
  GYMC52_1228: RNA chaperone Hfq [K03666]
  GYMC52_2186: anthranilate synthase component I [K01657; EC 4.1.3.27]
  GYMC52_1430: Extracellular ligand-binding receptor [K01999]
  GYMC52_1632: Extracellular ligand-binding receptor [K01999]
  GYMC52_3080: Extracellular ligand-binding receptor [K01999]
  GYMC52_3132: Extracellular ligand-binding receptor [K01999]
  GYMC52_1431: inner-membrane translocator [K01997]
  GYMC52_1628: inner-membrane translocator [K01997]
  GYMC52_3079: inner-membrane translocator [K01997]
  GYMC52_3131: inner-membrane translocator [K01997]
  GYMC52_1432: inner-membrane translocator [K01998]
  GYMC52_1629: inner-membrane translocator [K01998]
  GYMC52_3078: inner-membrane translocator [K01998]
  GYMC52_3130: inner-membrane translocator [K01998]
  GYMC52_1433: ABC transporter related protein [K01995]
  GYMC52_1630: ABC transporter related protein [K01995]
  GYMC52_3077: ABC transporter related protein [K01995]
  GYMC52_3129: ABC transporter related protein [K01995]
  GYMC52_1434: ABC transporter related protein [K01996]
  GYMC52_1631: ABC transporter related protein [K01996]
  GYMC52_3076: ABC transporter related protein [K01996]
  GYMC52_3128: ABC transporter related protein [K01996]
  GYMC52_1812: beta-lactamase domain protein [K13075; EC 3.1.1.81]
  GYMC52_0595: O-succinylbenzoate-CoA ligase [K01897; EC 6.2.1.3]
  GYMC52_0930: AMP-dependent synthetase and ligase [K01897; EC 6.2.1.3]
  GYMC52_2103: AMP-dependent synthetase and ligase [K01897; EC 6.2.1.3]
  GYMC52_2725: AMP-dependent synthetase and ligase [K01897; EC 6.2.1.3]
  GYMC52_2818: AMP-dependent synthetase and ligase [K01897; EC 6.2.1.3]
  GYMC52_0702: putative transcriptional regulator, Crp/Fnr family [K10914]
  GYMC52_2277: riboflavin biosynthesis protein RibD [K11752; EC 3.5.4.26, 1.1.1.193]
  GYMC52_1638: protein of unknown function DUF606 [K09936]
  GYMC52_0736: extracellular solute-binding protein family 5 [K15580]
  GYMC52_1872: extracellular solute-binding protein family 5 [K15580]
  GYMC52_0737: binding-protein-dependent transport systems inner membrane component [K15581]
  GYMC52_1876: binding-protein-dependent transport systems inner membrane component [K15581]
  GYMC52_0738: binding-protein-dependent transport systems inner membrane component [K15582]
  GYMC52_1875: binding-protein-dependent transport systems inner membrane component [K15582]
  GYMC52_0739: oligopeptide/dipeptide ABC transporter, ATPase subunit [K15583]
  GYMC52_1874: oligopeptide/dipeptide ABC transporter, ATPase subunit [K15583]
  GYMC52_0740: ABC transporter related protein [K10823]
  GYMC52_0473: extracellular solute-binding protein family 5 [K02035]
  GYMC52_0474: binding-protein-dependent transport systems inner membrane component [K02033]
  GYMC52_0475: binding-protein-dependent transport systems inner membrane component [K02034]
  GYMC52_1873: oligopeptide/dipeptide ABC transporter, ATPase subunit [K02032]
  GYMC52_1761: membrane protein insertase, YidC/Oxa1 family [K03217]
  GYMC52_3593: membrane protein insertase, YidC/Oxa1 family [K03217]
  GYMC52_0605: ComK family protein [K02250]
  GYMC52_2618: protein-export membrane protein SecD [K12257]
  GYMC52_0093: preprotein translocase, SecE subunit [K03073]
  GYMC52_3154: preprotein translocase, SecG subunit [K03075]
  GYMC52_0128: preprotein translocase, SecY subunit [K03076]
  GYMC52_2622: preprotein translocase, YajC subunit [K03210]
  GYMC52_3224: preprotein translocase, SecA subunit [K03070; EC 7.4.2.8]
  GYMC52_3292: preprotein translocase, SecA subunit [K03070; EC 7.4.2.8]
  GYMC52_1099: signal recognition particle-docking protein FtsY [K03110]
  GYMC52_1101: signal recognition particle protein [K03106; EC 3.6.5.4]
  GYMC52_3271: two component transcriptional regulator, LuxR family [K07692]
  GYMC52_3476: response regulator receiver protein [K02490]
  GYMC52_2642: stage 0 sporulation protein B (sporulation initiation phosphoprotein) [K06375; EC 2.7.-.-]
  GYMC52_2409: sporulation transcriptional activator Spo0A [K07699]
  GYMC52_2886: helix-turn-helix domain protein [K20480]
  GYMC52_0280: Lantibiotic family protein [K20482]
  GYMC52_0289: integral membrane sensor signal transduction histidine kinase [K20487; EC 2.7.13.3]
  GYMC52_0288: two component transcriptional regulator, winged helix family [K20488]
  GYMC52_0290: hypothetical protein [K20489]
  GYMC52_0293: ABC transporter related protein [K20490]
  GYMC52_0292: Lantibiotic permease, SpaE/MutE [K20491]
  GYMC52_0291: lantibiotic ABC transporter (permease) [K20492]

This pathway is Quorum sensing - Geobacillus sp. Y412MC52.
KEGG pathway gya02024
Class: Cellular Processes > Cellular community - prokaryotes
